Organism: Gossypium raimondii
Source: PlantRegMap (part 2 of 5)
Method: promoter scan with the factor's binding motif, no further support

Genes with the motif in their promoter, continued:
Gorai.004G256100, Gorai.004G266200, Gorai.012G064100, Gorai.002G226700, Gorai.007G102800, Gorai.004G192000, Gorai.010G156800, Gorai.009G059100, Gorai.009G049800, Gorai.001G007600, Gorai.001G091800, Gorai.007G273500, Gorai.013G163000, Gorai.001G047400, Gorai.012G026400, Gorai.008G149400, Gorai.010G194500, Gorai.002G178500, Gorai.001G181000, Gorai.N004900, Gorai.006G169500, Gorai.006G247600, Gorai.010G050900, Gorai.003G072600, Gorai.010G207800,
Gorai.009G045800, Gorai.011G025300, Gorai.001G157800, Gorai.005G167900, Gorai.005G197300, Gorai.001G085000, Gorai.005G046000, Gorai.006G033900, Gorai.009G068200, Gorai.009G424800, Gorai.001G234500, Gorai.004G017000, Gorai.002G266900, Gorai.003G134400, Gorai.001G150800, Gorai.009G157500, Gorai.010G210600, Gorai.001G124300, Gorai.004G101000, Gorai.010G033200, Gorai.003G132300, Gorai.002G128700, Gorai.007G043000, Gorai.010G092800, Gorai.002G175000,
Gorai.009G342200, Gorai.001G117700, Gorai.009G206500, Gorai.005G090900, Gorai.005G035600, Gorai.003G122900, Gorai.008G116800, Gorai.005G045700, Gorai.010G210800, Gorai.009G345400, Gorai.001G239400, Gorai.004G163600, Gorai.009G432100, Gorai.011G062100, Gorai.008G078700, Gorai.010G081100, Gorai.004G023900, Gorai.008G135500, Gorai.007G265700, Gorai.006G232900, Gorai.004G078700, Gorai.003G074300, Gorai.009G386700, Gorai.007G077600, Gorai.005G107100,
Gorai.007G162700, Gorai.010G186500, Gorai.010G235400, Gorai.009G033400, Gorai.008G253800, Gorai.010G067300, Gorai.007G140000, Gorai.008G182300, Gorai.002G081900, Gorai.012G142300, Gorai.012G013600, Gorai.012G153700, Gorai.001G231900, Gorai.003G077600, Gorai.013G019500, Gorai.001G030100, Gorai.006G100700, Gorai.002G023700, Gorai.001G221200, Gorai.006G030800, Gorai.013G089700, Gorai.009G393800, Gorai.007G232100, Gorai.010G237900, Gorai.004G071500,
Gorai.004G087700, Gorai.006G154100, Gorai.011G091700, Gorai.009G193600, Gorai.013G144600, Gorai.006G093300, Gorai.005G213400, Gorai.012G083100, Gorai.007G241300, Gorai.010G111400, Gorai.010G012800, Gorai.002G164700, Gorai.011G168600, Gorai.002G235400, Gorai.005G078800, Gorai.011G187100, Gorai.010G023200, Gorai.009G416100, Gorai.006G120000, Gorai.010G133200, Gorai.009G389100, Gorai.008G193600, Gorai.010G143600, Gorai.007G165400, Gorai.012G098900,
Gorai.010G054600, Gorai.011G053500, Gorai.008G037000, Gorai.007G200700, Gorai.009G281100, Gorai.005G196700, Gorai.012G112200, Gorai.002G091400, Gorai.004G160800, Gorai.009G285500, Gorai.012G132800, Gorai.005G034000, Gorai.013G205800, Gorai.004G048700, Gorai.005G037300, Gorai.003G111000, Gorai.007G086600, Gorai.003G041600, Gorai.009G230700, Gorai.008G129800, Gorai.005G160900, Gorai.013G142600, Gorai.007G219500, Gorai.002G207500, Gorai.013G005500,
Gorai.009G054800, Gorai.004G095600, Gorai.002G045900, Gorai.009G292900, Gorai.006G077300, Gorai.006G040600, Gorai.008G155800, Gorai.009G378800, Gorai.012G097000, Gorai.005G147500, Gorai.010G145600, Gorai.013G017800, Gorai.004G017600, Gorai.006G078100, Gorai.013G152500, Gorai.004G098000, Gorai.009G274100, Gorai.010G077900, Gorai.012G173200, Gorai.006G000200, Gorai.005G026400, Gorai.012G050800, Gorai.002G105400, Gorai.010G239200, Gorai.009G128000,
Gorai.013G215800, Gorai.011G199000, Gorai.002G002800, Gorai.002G127400, Gorai.008G187400, Gorai.012G163400, Gorai.009G146800, Gorai.013G079300, Gorai.008G238300, Gorai.007G044300, Gorai.013G075500, Gorai.009G416200, Gorai.011G091400, Gorai.007G120600, Gorai.008G267300, Gorai.004G010100, Gorai.009G297800, Gorai.007G294800, Gorai.013G171600, Gorai.009G201300, Gorai.010G099600, Gorai.001G072700, Gorai.004G060100, Gorai.013G008500, Gorai.012G058200,
Gorai.009G119300, Gorai.010G207300, Gorai.009G065800, Gorai.006G100200, Gorai.013G233400, Gorai.010G147300, Gorai.007G106000, Gorai.010G056000, Gorai.011G222000, Gorai.010G211900, Gorai.013G232100, Gorai.005G053000, Gorai.009G032200, Gorai.013G126000, Gorai.011G065200, Gorai.007G167900, Gorai.010G087900, Gorai.007G050500, Gorai.003G184900, Gorai.006G232100, Gorai.008G099600, Gorai.010G183800, Gorai.001G131300, Gorai.002G074300, Gorai.011G035000,
Gorai.010G224800, Gorai.007G367400, Gorai.001G219200, Gorai.008G061700, Gorai.001G059400, Gorai.007G096100, Gorai.008G253300, Gorai.004G120700, Gorai.004G007200, Gorai.006G037300, Gorai.013G005600, Gorai.008G282100, Gorai.003G006300, Gorai.008G188300, Gorai.012G048200, Gorai.005G185700, Gorai.002G265500, Gorai.008G103700, Gorai.005G231400, Gorai.009G009600, Gorai.012G075000, Gorai.001G076300, Gorai.013G121100, Gorai.004G235500, Gorai.010G028500,
Gorai.006G033300, Gorai.004G196700, Gorai.007G094600, Gorai.006G108600, Gorai.007G290800, Gorai.013G137000, Gorai.003G036100, Gorai.001G160000, Gorai.009G044400, Gorai.004G050000, Gorai.010G210500, Gorai.006G031900, Gorai.009G222900, Gorai.011G232700, Gorai.001G020200, Gorai.007G297400, Gorai.011G016200, Gorai.001G079200, Gorai.006G140200, Gorai.002G247400, Gorai.002G162100, Gorai.004G062700, Gorai.006G145000, Gorai.004G273500, Gorai.009G394700,
Gorai.005G120000, Gorai.001G262000, Gorai.001G073200, Gorai.009G339000, Gorai.004G124700, Gorai.003G170200, Gorai.002G161400, Gorai.009G104400, Gorai.004G278900, Gorai.009G005800, Gorai.011G108000, Gorai.011G036900, Gorai.004G001400, Gorai.009G386300, Gorai.008G132100, Gorai.009G105400, Gorai.009G379000, Gorai.011G258100, Gorai.007G174600, Gorai.003G130700, Gorai.010G100100, Gorai.005G042100, Gorai.001G078500, Gorai.002G268900, Gorai.008G101100,
Gorai.009G220300, Gorai.010G084600, Gorai.009G095700, Gorai.013G102400, Gorai.011G200500, Gorai.001G064500, Gorai.009G352900, Gorai.012G009200, Gorai.009G028500, Gorai.004G188400, Gorai.007G074300, Gorai.008G176700, Gorai.005G258200, Gorai.009G408600, Gorai.007G225300, Gorai.007G221900, Gorai.007G018800, Gorai.011G143500, Gorai.003G062900, Gorai.008G207200, Gorai.002G031900, Gorai.001G144700, Gorai.010G057100, Gorai.003G130800, Gorai.004G119800,
Gorai.002G234800, Gorai.006G204000, Gorai.002G104000, Gorai.005G216400, Gorai.008G131100, Gorai.006G007300, Gorai.008G041000, Gorai.009G018700, Gorai.001G188300, Gorai.013G209400, Gorai.007G357400, Gorai.009G036800, Gorai.007G182700, Gorai.010G204400, Gorai.008G114100, Gorai.008G144300, Gorai.011G078700, Gorai.002G204600, Gorai.005G192000, Gorai.006G218000, Gorai.011G004900, Gorai.007G306200, Gorai.004G282800, Gorai.002G061800, Gorai.010G021500,
Gorai.010G010600, Gorai.004G274400, Gorai.002G102000, Gorai.004G064800, Gorai.005G207500, Gorai.006G272800, Gorai.013G177100, Gorai.N006200, Gorai.002G233000, Gorai.003G159700, Gorai.007G261100, Gorai.013G160700, Gorai.006G222800, Gorai.002G137700, Gorai.012G040100, Gorai.001G208100, Gorai.008G112400, Gorai.008G081700, Gorai.010G161700, Gorai.009G323800, Gorai.006G239700, Gorai.006G071200, Gorai.005G220700, Gorai.002G041700, Gorai.009G272200,
Gorai.008G066900, Gorai.006G214300, Gorai.001G225400, Gorai.013G001300, Gorai.006G216300, Gorai.004G292900, Gorai.005G191100, Gorai.004G172700, Gorai.003G024300, Gorai.011G110700, Gorai.003G114000, Gorai.009G398500, Gorai.011G154300, Gorai.001G206500, Gorai.009G235500, Gorai.012G122500, Gorai.010G034900, Gorai.008G202200, Gorai.001G157500, Gorai.005G075500, Gorai.009G125100, Gorai.002G065600, Gorai.004G166600, Gorai.007G337400, Gorai.009G087900,
Gorai.005G047400, Gorai.007G289000, Gorai.006G021900, Gorai.007G011700, Gorai.008G117200, Gorai.010G125200, Gorai.011G262300, Gorai.011G036200, Gorai.011G180600, Gorai.006G257100, Gorai.010G053000, Gorai.007G300600, Gorai.009G012400, Gorai.009G412200, Gorai.001G215600, Gorai.007G241500, Gorai.011G059400, Gorai.009G079600, Gorai.008G040200, Gorai.009G145900, Gorai.009G124800, Gorai.004G289700, Gorai.002G177500, Gorai.005G006600, Gorai.003G037100,
Gorai.013G116900, Gorai.005G134000, Gorai.012G115200, Gorai.006G110900, Gorai.011G043800, Gorai.013G106600, Gorai.005G198700, Gorai.008G151000, Gorai.005G068500, Gorai.006G056600, Gorai.013G075200, Gorai.011G126400, Gorai.004G252100, Gorai.001G143900, Gorai.006G084800, Gorai.001G161800, Gorai.004G090200, Gorai.012G114400, Gorai.006G009200, Gorai.009G237000, Gorai.012G112900, Gorai.013G041000, Gorai.006G241200, Gorai.008G152500, Gorai.008G251700,
Gorai.004G155100, Gorai.008G158100, Gorai.011G013400, Gorai.009G338100, Gorai.011G070900, Gorai.005G019800, Gorai.008G211300, Gorai.009G332300, Gorai.010G152100, Gorai.008G262600, Gorai.007G031500, Gorai.010G152300, Gorai.007G302400, Gorai.012G010200, Gorai.004G200200, Gorai.006G005900, Gorai.009G317100, Gorai.013G173800, Gorai.003G027300, Gorai.007G321500, Gorai.N008300, Gorai.009G316100, Gorai.008G097000, Gorai.008G268900, Gorai.001G241900,
Gorai.008G096200, Gorai.012G177100, Gorai.010G130900, Gorai.005G100000, Gorai.003G012600, Gorai.013G134600, Gorai.009G061300, Gorai.007G009000, Gorai.005G038600, Gorai.004G160200, Gorai.013G234600, Gorai.001G181500, Gorai.001G099100, Gorai.010G079900, Gorai.013G145000, Gorai.007G128200, Gorai.009G143900, Gorai.012G060900, Gorai.005G233300, Gorai.012G125000, Gorai.005G251000, Gorai.002G220500, Gorai.003G175200, Gorai.012G080400, Gorai.006G005200,
Gorai.011G039700, Gorai.001G027700, Gorai.007G304700, Gorai.002G198900, Gorai.011G076200, Gorai.003G050300, Gorai.011G292200, Gorai.007G152500, Gorai.001G107800, Gorai.011G211700, Gorai.005G218300, Gorai.009G210300, Gorai.004G064100, Gorai.013G017400, Gorai.009G314800, Gorai.011G157600, Gorai.010G150700, Gorai.009G424700, Gorai.001G195900, Gorai.003G119200, Gorai.012G068000, Gorai.009G009200, Gorai.009G260900, Gorai.003G182900, Gorai.012G020000,
Gorai.005G248400, Gorai.006G047300, Gorai.011G037500, Gorai.007G098200, Gorai.006G100400, Gorai.002G149900, Gorai.003G006900, Gorai.012G075400, Gorai.008G189400, Gorai.004G077200, Gorai.013G225800, Gorai.007G193900, Gorai.002G253800, Gorai.004G007900, Gorai.002G237700, Gorai.002G113500, Gorai.001G273900, Gorai.009G378900, Gorai.006G268000, Gorai.006G007400, Gorai.005G009000, Gorai.002G196000, Gorai.011G252900, Gorai.013G029900, Gorai.006G048100,
Gorai.008G249200, Gorai.005G097400, Gorai.006G158200, Gorai.011G280600, Gorai.010G172300, Gorai.006G153300, Gorai.005G017200, Gorai.009G132300, Gorai.006G019500, Gorai.003G181600, Gorai.006G225300, Gorai.010G049800, Gorai.010G223000, Gorai.008G032600, Gorai.009G133200, Gorai.004G036800, Gorai.006G010300, Gorai.006G188900, Gorai.003G172900, Gorai.012G056600, Gorai.010G248800, Gorai.001G147400, Gorai.011G252100, Gorai.009G005200, Gorai.002G009700,
Gorai.001G106100, Gorai.008G216700, Gorai.013G104500, Gorai.013G212000, Gorai.007G297600, Gorai.010G039200, Gorai.003G112500, Gorai.009G141200, Gorai.007G196900, Gorai.004G074300, Gorai.004G081800, Gorai.003G180200, Gorai.011G142500, Gorai.003G046300, Gorai.011G217800, Gorai.009G229300, Gorai.011G165200, Gorai.002G097200, Gorai.012G074900, Gorai.011G215800, Gorai.003G166900, Gorai.007G091800, Gorai.007G040000, Gorai.009G282300, Gorai.011G278300,
Gorai.001G165700, Gorai.010G238700, Gorai.004G223000, Gorai.003G133200, Gorai.009G078600, Gorai.012G105000, Gorai.007G099500, Gorai.009G360100, Gorai.009G322300, Gorai.007G110700, Gorai.004G044500, Gorai.001G030600, Gorai.013G059300, Gorai.013G080200, Gorai.009G086900, Gorai.008G285300, Gorai.013G226600, Gorai.003G016300, Gorai.011G002800, Gorai.001G274000, Gorai.005G226200, Gorai.008G171100, Gorai.005G036600, Gorai.009G266400, Gorai.001G184000,
Gorai.009G182400, Gorai.006G183500, Gorai.009G087300, Gorai.002G159100, Gorai.007G139400, Gorai.003G103900, Gorai.013G159200, Gorai.001G047500, Gorai.009G439400, Gorai.008G295700, Gorai.008G269500, Gorai.011G146600, Gorai.008G243900, Gorai.001G155500, Gorai.003G078700, Gorai.011G087700, Gorai.009G209000, Gorai.011G187500, Gorai.004G092300, Gorai.009G305000, Gorai.009G093000, Gorai.005G080200, Gorai.011G153700, Gorai.013G117400, Gorai.009G155100,
Gorai.006G244000, Gorai.010G159900, Gorai.008G124700, Gorai.002G244400, Gorai.013G109400, Gorai.002G115700, Gorai.002G030600, Gorai.009G023400, Gorai.008G000300, Gorai.002G132500, Gorai.009G138600, Gorai.001G129300, Gorai.009G447100, Gorai.002G177400, Gorai.002G041100, Gorai.007G171200, Gorai.003G135900, Gorai.002G212500, Gorai.010G185300, Gorai.007G179100, Gorai.007G230800, Gorai.006G052400, Gorai.007G258300, Gorai.009G451500, Gorai.011G187700,
Gorai.008G194400, Gorai.011G160300, Gorai.006G130500, Gorai.005G110100, Gorai.009G397700, Gorai.010G106100, Gorai.003G100400, Gorai.005G171900, Gorai.002G080600, Gorai.008G237600, Gorai.001G224200, Gorai.004G193200, Gorai.009G149600, Gorai.007G367100, Gorai.012G109000, Gorai.007G285000, Gorai.013G045800, Gorai.005G116100, Gorai.012G050600, Gorai.009G009100, Gorai.012G103400, Gorai.008G185900, Gorai.005G050200, Gorai.013G203300, Gorai.007G341500,
Gorai.008G187800, Gorai.008G106500, Gorai.004G244700, Gorai.007G123100, Gorai.009G110800, Gorai.001G188700, Gorai.007G067400, Gorai.005G001200, Gorai.012G075500, Gorai.005G237100, Gorai.003G038100, Gorai.012G068200, Gorai.009G143300, Gorai.002G139400, Gorai.007G008200, Gorai.002G242000, Gorai.002G038200, Gorai.013G009500, Gorai.001G020400, Gorai.009G444500, Gorai.006G125700, Gorai.005G117600, Gorai.006G003400, Gorai.003G072300, Gorai.005G149400,
Gorai.011G022300, Gorai.011G026600, Gorai.010G101600, Gorai.N009800, Gorai.008G164700, Gorai.007G235500, Gorai.001G109200, Gorai.008G160100, Gorai.013G131500, Gorai.007G144500, Gorai.004G259100, Gorai.007G020000, Gorai.001G233400, Gorai.008G189200, Gorai.007G279600, Gorai.004G028800, Gorai.011G211300, Gorai.001G274500, Gorai.001G141200, Gorai.011G014100, Gorai.010G084400, Gorai.002G204300, Gorai.003G112000, Gorai.010G171900, Gorai.008G298200,
Gorai.004G061200, Gorai.001G208000, Gorai.011G026200, Gorai.008G004300, Gorai.008G289200, Gorai.009G438000, Gorai.001G137100, Gorai.010G190000, Gorai.003G078900, Gorai.001G218900, Gorai.007G231000, Gorai.007G162100, Gorai.009G175400, Gorai.012G125400, Gorai.005G233800, Gorai.007G209000, Gorai.002G175500, Gorai.009G147400, Gorai.010G209800, Gorai.003G132900, Gorai.004G090800, Gorai.013G014500, Gorai.013G141500, Gorai.001G019300, Gorai.009G316300,
Gorai.005G173600, Gorai.007G112400, Gorai.007G193500, Gorai.007G213300, Gorai.012G164000, Gorai.007G311800, Gorai.001G209800, Gorai.002G076400, Gorai.001G137400, Gorai.002G157200, Gorai.012G137800, Gorai.008G009900, Gorai.005G000900, Gorai.010G051800, Gorai.005G204800, Gorai.010G073300, Gorai.006G018300, Gorai.007G153600, Gorai.007G091900, Gorai.001G209900, Gorai.003G030700, Gorai.005G148000, Gorai.009G251700, Gorai.012G121500, Gorai.002G169000,
Gorai.013G046900, Gorai.009G378300, Gorai.007G301400, Gorai.009G013700, Gorai.003G132000, Gorai.010G067900, Gorai.009G227200, Gorai.008G287500, Gorai.013G024600, Gorai.010G030200, Gorai.011G153200, Gorai.011G174500, Gorai.012G126300, Gorai.009G118400, Gorai.008G023700, Gorai.001G066200, Gorai.004G218300, Gorai.006G036200, Gorai.004G189200, Gorai.011G164700, Gorai.004G208300, Gorai.011G051200, Gorai.006G035400, Gorai.001G238000, Gorai.013G118400,
Gorai.002G044200, Gorai.005G004100, Gorai.009G125600, Gorai.002G159900, Gorai.005G155700, Gorai.004G113500, Gorai.001G159300, Gorai.004G136600, Gorai.005G074800, Gorai.002G085500, Gorai.008G072600, Gorai.009G393000, Gorai.008G277900, Gorai.006G187500, Gorai.009G298700, Gorai.007G067100, Gorai.012G111300, Gorai.005G025000, Gorai.003G136200, Gorai.008G084900, Gorai.011G282400, Gorai.001G265500, Gorai.009G368800, Gorai.006G148000, Gorai.012G125700,
Gorai.013G176400, Gorai.002G178400, Gorai.003G112300, Gorai.004G293400, Gorai.013G169400, Gorai.009G381600, Gorai.006G225500, Gorai.011G102700, Gorai.012G102300, Gorai.008G101200, Gorai.008G042800, Gorai.009G209700, Gorai.008G042000, Gorai.011G238900, Gorai.007G145900, Gorai.008G082100, Gorai.011G203500, Gorai.007G165700, Gorai.008G238200, Gorai.001G120700, Gorai.009G020500, Gorai.001G088000, Gorai.N011000, Gorai.007G112500, Gorai.006G187600,
Gorai.007G103200, Gorai.003G124500, Gorai.003G162000, Gorai.003G073400, Gorai.006G176000, Gorai.008G067700, Gorai.002G141300, Gorai.006G241500, Gorai.009G332700, Gorai.010G136900, Gorai.006G032600, Gorai.006G260600, Gorai.001G063300, Gorai.006G177000, Gorai.008G016700, Gorai.008G203900, Gorai.010G059500, Gorai.002G189700, Gorai.007G335800, Gorai.011G273400, Gorai.007G192700, Gorai.009G206700, Gorai.009G284000, Gorai.N015800, Gorai.007G064700,
Gorai.010G088400, Gorai.002G174000, Gorai.011G153400, Gorai.007G285400, Gorai.012G102400, Gorai.010G202500, Gorai.004G196800, Gorai.012G030600, Gorai.009G233100, Gorai.008G100700, Gorai.001G198300, Gorai.007G030300, Gorai.N020800, Gorai.008G050700, Gorai.010G061800, Gorai.010G070300, Gorai.010G164800, Gorai.007G262000, Gorai.004G187200, Gorai.007G310000, Gorai.001G092800, Gorai.001G022600, Gorai.009G039600, Gorai.010G111500, Gorai.007G014800,
Gorai.010G108200, Gorai.007G368500, Gorai.009G038700, Gorai.007G169600, Gorai.005G176400, Gorai.003G090800, Gorai.002G244000, Gorai.011G121800, Gorai.004G073500, Gorai.009G016700, Gorai.006G031800, Gorai.003G163200, Gorai.012G084600, Gorai.007G176500, Gorai.002G198000, Gorai.009G108000, Gorai.007G271800, Gorai.008G156100, Gorai.013G189400, Gorai.010G249900, Gorai.004G100900, Gorai.005G260900, Gorai.004G289200, Gorai.004G113200, Gorai.007G339200,
Gorai.001G174800, Gorai.007G095600, Gorai.012G102000, Gorai.007G028400, Gorai.013G161400, Gorai.011G207100, Gorai.007G019300, Gorai.001G123400, Gorai.009G404900, Gorai.009G213900, Gorai.005G001900, Gorai.009G400000, Gorai.002G228100, Gorai.005G230800, Gorai.009G039400, Gorai.013G267000, Gorai.004G230700, Gorai.012G134700, Gorai.005G134700, Gorai.007G312600, Gorai.001G014200, Gorai.009G147500, Gorai.011G123700, Gorai.013G179900, Gorai.008G075400,
Gorai.011G044500, Gorai.007G195900, Gorai.011G294300, Gorai.012G121300, Gorai.012G077100, Gorai.007G182300, Gorai.003G077700, Gorai.013G213600, Gorai.001G184300, Gorai.002G018900, Gorai.011G046000, Gorai.007G220400, Gorai.011G268600, Gorai.010G206000, Gorai.013G217600, Gorai.008G124600, Gorai.001G078400, Gorai.004G053500, Gorai.013G007100, Gorai.009G253900, Gorai.003G181300, Gorai.013G259200, Gorai.006G104700, Gorai.005G028900, Gorai.008G142500,
Gorai.004G219400, Gorai.013G270400, Gorai.007G078800, Gorai.009G311600, Gorai.004G237400, Gorai.006G096800, Gorai.007G295400, Gorai.009G313000, Gorai.009G347400, Gorai.007G175500, Gorai.006G239100, Gorai.008G216500, Gorai.008G181000, Gorai.011G020300, Gorai.009G025900, Gorai.009G152500, Gorai.007G236900, Gorai.001G133300, Gorai.012G054500, Gorai.007G196700, Gorai.007G083000, Gorai.001G064400, Gorai.002G129600, Gorai.009G210400, Gorai.007G273100,
Gorai.008G285900, Gorai.009G204900, Gorai.004G271600, Gorai.004G210400, Gorai.004G168000, Gorai.012G023900, Gorai.008G226400, Gorai.010G028600, Gorai.007G222000, Gorai.013G138100, Gorai.010G077700, Gorai.013G056900, Gorai.007G015400, Gorai.001G198200, Gorai.009G025300, Gorai.013G071200, Gorai.013G065600, Gorai.004G133000, Gorai.003G099300, Gorai.009G078000, Gorai.011G152000, Gorai.012G059300, Gorai.002G084700, Gorai.007G235900, Gorai.007G004800,
Gorai.012G034100, Gorai.001G032200, Gorai.002G109400, Gorai.003G176200, Gorai.005G060800, Gorai.004G022400, Gorai.001G159100, Gorai.007G189400, Gorai.010G031900, Gorai.007G058200, Gorai.005G101400, Gorai.001G151000, Gorai.009G114500, Gorai.005G120600, Gorai.011G214200, Gorai.013G191600, Gorai.009G280500, Gorai.009G221400, Gorai.009G427300, Gorai.007G148800, Gorai.004G051400, Gorai.002G171100, Gorai.004G238000, Gorai.002G134800, Gorai.012G028000,
Gorai.004G091100, Gorai.007G320600, Gorai.009G304500, Gorai.010G180500, Gorai.010G237400, Gorai.009G146300, Gorai.009G051300, Gorai.001G027000, Gorai.013G189300, Gorai.010G009100, Gorai.005G077900, Gorai.011G125900, Gorai.003G034100, Gorai.006G252900, Gorai.002G161700, Gorai.003G055600, Gorai.002G112900, Gorai.008G155400, Gorai.007G036900, Gorai.013G119100, Gorai.011G033800, Gorai.002G065200, Gorai.007G035000, Gorai.008G140700, Gorai.011G257000,
Gorai.006G167400, Gorai.010G177900, Gorai.008G297300, Gorai.003G047100, Gorai.001G112400, Gorai.011G172600, Gorai.003G055200, Gorai.004G168800, Gorai.007G334900, Gorai.007G126800, Gorai.004G272900, Gorai.005G139200, Gorai.002G106800, Gorai.011G136200, Gorai.008G141400, Gorai.007G192100, Gorai.003G107700, Gorai.013G042500, Gorai.003G090000, Gorai.007G202900, Gorai.007G227400, Gorai.010G033800, Gorai.005G252800, Gorai.010G110600, Gorai.009G045400,
Gorai.005G073500, Gorai.007G319400, Gorai.003G169000, Gorai.009G432600, Gorai.007G112100, Gorai.011G186100, Gorai.006G257700, Gorai.005G125900, Gorai.001G254700, Gorai.007G150300, Gorai.010G233300, Gorai.005G150900, Gorai.001G269100, Gorai.005G266400, Gorai.007G246500, Gorai.013G022100, Gorai.013G255800, Gorai.007G370100, Gorai.004G023400, Gorai.006G115600, Gorai.013G073000, Gorai.003G018700, Gorai.008G092900, Gorai.011G215700, Gorai.011G057600,
Gorai.013G240900, Gorai.001G248400, Gorai.009G107500, Gorai.005G061300, Gorai.006G229100, Gorai.007G030200, Gorai.007G378700, Gorai.010G134400, Gorai.010G009300, Gorai.011G012600, Gorai.007G220500, Gorai.009G308200, Gorai.007G013100, Gorai.010G130300, Gorai.002G113300, Gorai.005G047900, Gorai.010G035800, Gorai.006G031600, Gorai.008G241100, Gorai.009G270800, Gorai.011G189500, Gorai.010G163800, Gorai.007G341100, Gorai.003G127900, Gorai.009G294700,
Gorai.004G013800, Gorai.007G155300, Gorai.009G252700, Gorai.004G269300, Gorai.007G351600, Gorai.006G137800, Gorai.007G367800, Gorai.001G195300, Gorai.012G004600, Gorai.009G288900, Gorai.006G156200, Gorai.005G130100, Gorai.010G159400, Gorai.007G181700, Gorai.009G144800, Gorai.011G245200, Gorai.010G139300, Gorai.013G107100, Gorai.013G182300, Gorai.006G105000, Gorai.010G222100, Gorai.012G146800, Gorai.007G082900, Gorai.007G253100, Gorai.005G188500,
Gorai.012G031400, Gorai.009G422100, Gorai.004G057200, Gorai.005G236800, Gorai.004G026600, Gorai.009G003400, Gorai.008G064300, Gorai.010G186700, Gorai.007G244700, Gorai.010G148200, Gorai.002G088400, Gorai.011G279200, Gorai.008G287600, Gorai.004G088500, Gorai.005G073000, Gorai.002G204000, Gorai.007G233700, Gorai.002G030700, Gorai.009G103500, Gorai.011G193100, Gorai.003G108300, Gorai.010G206900, Gorai.009G042800, Gorai.003G151000, Gorai.011G116100,
Gorai.005G263800, Gorai.007G131800, Gorai.011G177200, Gorai.013G076200, Gorai.008G070600, Gorai.013G271200, Gorai.009G282100, Gorai.005G220000, Gorai.013G038100, Gorai.002G042900, Gorai.001G184400, Gorai.006G064400, Gorai.013G154100, Gorai.010G095800, Gorai.004G057400, Gorai.003G143100, Gorai.002G195000, Gorai.001G194500, Gorai.009G000900, Gorai.012G087000, Gorai.011G075200, Gorai.001G164900, Gorai.008G291800, Gorai.009G250900, Gorai.006G027800,
Gorai.001G122100, Gorai.003G022400, Gorai.006G188600, Gorai.002G214100, Gorai.010G180900, Gorai.006G108300, Gorai.010G078900, Gorai.012G064400, Gorai.008G208900, Gorai.013G008300, Gorai.003G185000, Gorai.001G002600, Gorai.009G154300, Gorai.012G176200, Gorai.011G192900, Gorai.011G045200, Gorai.006G259800, Gorai.008G169000, Gorai.012G058300, Gorai.010G009600, Gorai.013G133800, Gorai.012G090800, Gorai.006G038600, Gorai.006G141600, Gorai.010G211800,
Gorai.007G011000, Gorai.001G069200, Gorai.010G039700, Gorai.007G014000, Gorai.008G059700, Gorai.011G272700, Gorai.003G120300, Gorai.007G326300, Gorai.008G265600, Gorai.010G203800, Gorai.001G037400, Gorai.008G215400, Gorai.002G238100, Gorai.011G209100, Gorai.006G272900, Gorai.011G058300, Gorai.009G083900, Gorai.002G015500, Gorai.005G051000, Gorai.004G110800, Gorai.013G057700, Gorai.006G047100, Gorai.003G044800, Gorai.013G219900, Gorai.007G332000,
Gorai.005G081400, Gorai.006G234300, Gorai.011G102400, Gorai.009G302300, Gorai.011G246700, Gorai.003G059700, Gorai.011G286400, Gorai.008G041300, Gorai.013G178500, Gorai.005G189300, Gorai.002G264500, Gorai.010G256200, Gorai.004G076500, Gorai.007G057100, Gorai.005G230200, Gorai.009G133100, Gorai.011G276800, Gorai.011G224600, Gorai.006G175200, Gorai.001G061600, Gorai.007G229900, Gorai.006G070100, Gorai.009G046000, Gorai.002G008800, Gorai.009G291700,
Gorai.007G209400, Gorai.008G236400, Gorai.002G059300, Gorai.007G221700, Gorai.003G126500, Gorai.010G140600, Gorai.001G095300, Gorai.011G064700, Gorai.005G031900, Gorai.007G332200, Gorai.009G396900, Gorai.009G269900, Gorai.013G252600, Gorai.002G194500, Gorai.009G344500, Gorai.005G027300, Gorai.003G181200, Gorai.013G141400, Gorai.007G255500, Gorai.004G041300, Gorai.008G088500, Gorai.007G273200, Gorai.002G187100, Gorai.009G045500, Gorai.009G228700,
Gorai.004G234600, Gorai.010G114000, Gorai.004G086700, Gorai.009G258600, Gorai.005G002100, Gorai.001G248800, Gorai.006G229500, Gorai.010G073200, Gorai.N001600, Gorai.005G038100, Gorai.002G123300, Gorai.005G059100, Gorai.013G026700, Gorai.006G228300, Gorai.002G178600, Gorai.009G243900, Gorai.004G062600, Gorai.008G060400, Gorai.005G000400, Gorai.002G208200, Gorai.007G143500, Gorai.009G165100, Gorai.008G229200, Gorai.012G041400, Gorai.006G224700,
Gorai.009G429600, Gorai.010G181700, Gorai.012G142200, Gorai.006G030500, Gorai.010G211100, Gorai.001G266400, Gorai.013G139200, Gorai.005G020700, Gorai.004G020800, Gorai.001G184600, Gorai.008G218000, Gorai.001G121200, Gorai.009G423100, Gorai.004G089700, Gorai.002G260300, Gorai.009G057700, Gorai.013G171900, Gorai.012G117200, Gorai.006G169000, Gorai.002G230900, Gorai.001G051400, Gorai.004G273000, Gorai.005G241000, Gorai.008G079800, Gorai.004G266500,
Gorai.003G118900, Gorai.013G039600, Gorai.002G195100, Gorai.009G427800, Gorai.001G065900, Gorai.004G085700, Gorai.013G050200, Gorai.007G108800, Gorai.013G085500, Gorai.006G117000, Gorai.010G006300, Gorai.008G095000, Gorai.013G026500, Gorai.011G139600, Gorai.005G126100, Gorai.010G105000, Gorai.006G264600, Gorai.001G122500, Gorai.008G109700, Gorai.004G098100, Gorai.013G068000, Gorai.007G000400, Gorai.013G060200, Gorai.011G119900, Gorai.010G067400,
Gorai.002G253100, Gorai.006G054100, Gorai.001G230900, Gorai.009G456400, Gorai.002G210300, Gorai.001G100400, Gorai.003G111100, Gorai.005G084600, Gorai.008G287700, Gorai.009G175700, Gorai.003G175800, Gorai.008G181900, Gorai.005G195300, Gorai.005G199900, Gorai.007G242100, Gorai.007G103400, Gorai.011G010300, Gorai.004G219100, Gorai.008G120400, Gorai.008G250500, Gorai.001G171600, Gorai.003G067500, Gorai.005G140700, Gorai.009G265100, Gorai.005G047800,
Gorai.005G209700, Gorai.004G091600, Gorai.009G354300, Gorai.007G034200, Gorai.008G251800, Gorai.011G229600, Gorai.013G247900, Gorai.005G265400, Gorai.007G336200, Gorai.008G148900, Gorai.005G046500, Gorai.006G044200, Gorai.009G100700, Gorai.011G240700, Gorai.001G185500, Gorai.006G265800, Gorai.002G193100, Gorai.007G010600, Gorai.005G018300, Gorai.012G143900, Gorai.004G186700, Gorai.010G080700, Gorai.010G245700, Gorai.011G195200, Gorai.013G061200,
Gorai.003G076300, Gorai.005G258800, Gorai.013G172200, Gorai.001G000800, Gorai.008G193400, Gorai.003G094800, Gorai.002G179700, Gorai.006G011700, Gorai.N019600, Gorai.009G205000, Gorai.009G317900, Gorai.002G117200, Gorai.006G243500, Gorai.010G153600, Gorai.008G040700, Gorai.005G162600, Gorai.010G011000, Gorai.003G138900, Gorai.002G171000, Gorai.002G044600, Gorai.008G268700, Gorai.010G066400, Gorai.010G186000, Gorai.011G253000, Gorai.008G178700,
Gorai.005G123800, Gorai.009G002400, Gorai.011G225000, Gorai.004G267500, Gorai.007G149100, Gorai.001G256100, Gorai.010G020500, Gorai.005G184600, Gorai.005G229700, Gorai.008G201800, Gorai.006G026600, Gorai.002G265900, Gorai.009G075400, Gorai.001G018300, Gorai.011G185400, Gorai.012G017300, Gorai.001G135200, Gorai.007G182400, Gorai.007G150600, Gorai.013G215000, Gorai.006G166200, Gorai.012G185500, Gorai.009G002600, Gorai.006G088000, Gorai.011G137100

Regulon: Gorai.002G171200 targets
